Glycolysis / Gluconeogenesis - Bartonella alsatica
KEGG pathway bals00010
Organism: Bartonella alsatica (Prokaryotes > Bacteria > Alphaproteobacteria > Bartonella)
Derived from the reference map by orthology, which does not show that the pathway is active here.
Class: Metabolism > Carbohydrate metabolism

Glycolysis, core module involving three-carbon compounds (module M00002, complete in this genome)
Step 1: Glycerone phosphate <=> D-Glyceraldehyde 3-phosphate. D-Glyceraldehyde 3-phosphate <=> Glycerone phosphate (R01015, EC 5.3.1.1). Catalysed by triosephosphate isomerase (TIM): HWV54_06280.
Step 2: D-Glyceraldehyde 3-phosphate <=> 3-Phospho-D-glyceroyl phosphate. D-Glyceraldehyde 3-phosphate + Orthophosphate + NAD+ <=> 3-Phospho-D-glyceroyl phosphate + NADH + H+ (R01061, EC 1.2.1.12). Catalysed by glyceraldehyde 3-phosphate dehydrogenase (phosphorylating): gap (HWV54_03205).
Step 3: 3-Phospho-D-glyceroyl phosphate <=> 3-Phospho-D-glycerate. ATP + 3-Phospho-D-glycerate <=> ADP + 3-Phospho-D-glyceroyl phosphate (R01512, EC 2.7.2.3). Catalysed by phosphoglycerate kinase: HWV54_03200.
Step 4: 3-Phospho-D-glycerate <=> 2-Phospho-D-glycerate. 2-Phospho-D-glycerate <=> 3-Phospho-D-glycerate (R01518, EC 5.4.2.11). Catalysed by 2,3-bisphosphoglycerate-dependent phosphoglycerate mutase: HWV54_01970.
Step 5: 2-Phospho-D-glycerate <=> Phosphoenolpyruvate. 2-Phospho-D-glycerate <=> Phosphoenolpyruvate + H2O (R00658, EC 4.2.1.11). Catalysed by enolase 1/2/3: eno (HWV54_06300).
Step 6: Phosphoenolpyruvate => Pyruvate. ATP + Pyruvate <=> ADP + Phosphoenolpyruvate (R00200, EC 2.7.1.40). Catalysed by pyruvate kinase: pyk (HWV54_03225).

Pyruvate oxidation, pyruvate => acetyl-CoA (module M00307, complete in this genome)
Step 1: Pyruvate + Thiamin diphosphate => 2-(alpha-Hydroxyethyl)thiamine diphosphate. Pyruvate + Thiamin diphosphate <=> 2-(alpha-Hydroxyethyl)thiamine diphosphate + CO2 (R00014, EC 1.2.4.1). Catalysed by pyruvate dehydrogenase E1 component subunit alpha: pdhA (HWV54_06315); pyruvate dehydrogenase E1 component subunit beta: HWV54_06320.
Step 2: 2-(alpha-Hydroxyethyl)thiamine diphosphate + Enzyme N6-(lipoyl)lysine <=> [Dihydrolipoyllysine-residue acetyltransferase] S-acetyldihydrolipoyllysine + Thiamin diphosphate (R03270, EC 1.2.4.1). Catalysed by pyruvate dehydrogenase E1 component subunit alpha: pdhA; pyruvate dehydrogenase E1 component subunit beta: HWV54_06320.
Step 3: [Dihydrolipoyllysine-residue acetyltransferase] S-acetyldihydrolipoyllysine <=> Acetyl-CoA + Enzyme N6-(dihydrolipoyl)lysine. Acetyl-CoA + Enzyme N6-(dihydrolipoyl)lysine <=> CoA + [Dihydrolipoyllysine-residue acetyltransferase] S-acetyldihydrolipoyllysine (R02569, EC 2.3.1.12). Catalysed by pyruvate dehydrogenase E2 component (dihydrolipoyllysine-residue acetyltransferase): HWV54_06325.
* Alternative to steps 1-3: Pyruvate => Acetyl-CoA. Pyruvate + CoA + NAD+ <=> Acetyl-CoA + CO2 + NADH + H+ (R00209, EC 1.2.1.104). Catalysed by pyruvate dehydrogenase E1 component subunit alpha: pdhA; pyruvate dehydrogenase E1 component subunit beta: HWV54_06320; dihydrolipoyl dehydrogenase: HWV54_03865, lpdA (HWV54_06330); pyruvate dehydrogenase E2 component (dihydrolipoyllysine-residue acetyltransferase): HWV54_06325.
Step 4: Enzyme N6-(dihydrolipoyl)lysine <=> Enzyme N6-(lipoyl)lysine. Enzyme N6-(dihydrolipoyl)lysine + NAD+ <=> Enzyme N6-(lipoyl)lysine + NADH + H+ (R07618, EC 1.8.1.4). Catalysed by dihydrolipoyl dehydrogenase: HWV54_03865, lpdA.

Glycolysis (Embden-Meyerhof pathway), glucose => pyruvate (module M00001, partly present)
Step 1: alpha-D-Glucose => alpha-D-Glucose 6-phosphate. Reaction R01786 or R02189 or R09085. No gene is listed for this step.
Step 2: alpha-D-Glucose 6-phosphate <=> D-Fructose 6-phosphate (R13199, EC 5.3.1.9). Catalysed by glucose-6-phosphate isomerase: pgi (HWV54_04580).
Step 3: D-Fructose 6-phosphate => D-Fructose 1,6-bisphosphate. Reaction R00756 or R05805. No gene is listed for this step.
Step 4: D-Fructose 1,6-bisphosphate <=> Glycerone phosphate + D-Glyceraldehyde 3-phosphate (R01068, EC 4.1.2.13). Catalysed by fructose-bisphosphate aldolase, class I: HWV54_03195.
Step 5: Glycerone phosphate <=> D-Glyceraldehyde 3-phosphate. Reaction R01015 (HWV54_06280), as in step 1 of module M00002.
Step 6: D-Glyceraldehyde 3-phosphate <=> 3-Phospho-D-glyceroyl phosphate. Reaction R01061 (gap), as in step 2 of module M00002.
Step 7: 3-Phospho-D-glyceroyl phosphate <=> 3-Phospho-D-glycerate. Reaction R01512 (HWV54_03200), as in step 3 of module M00002.
Step 8: 3-Phospho-D-glycerate <=> 2-Phospho-D-glycerate. Reaction R01518 (HWV54_01970), as in step 4 of module M00002.
Step 9: 2-Phospho-D-glycerate <=> Phosphoenolpyruvate. Reaction R00658 (eno), as in step 5 of module M00002.
Step 10: Phosphoenolpyruvate => Pyruvate. Reaction R00200 (pyk), as in step 6 of module M00002.

Further reactions
* D-Fructose 1,6-bisphosphate => D-Fructose 6-phosphate. D-Fructose 1,6-bisphosphate + H2O <=> D-Fructose 6-phosphate + Orthophosphate (R00762, EC 3.1.3.11). Catalysed by fructose-1,6-bisphosphatase II / sedoheptulose-1,7-bisphosphatase: glpX (HWV54_00790).
* alpha-D-Glucose 6-phosphate <=> beta-D-Glucose 6-phosphate (R02739, EC 5.3.1.9). Catalysed by glucose-6-phosphate isomerase: pgi.
* alpha-D-Glucose 6-phosphate <=> beta-D-Fructose 6-phosphate (R02740, EC 5.3.1.9). Catalysed by glucose-6-phosphate isomerase: pgi.
* Pyruvate <=> Phosphoenolpyruvate. ATP + Pyruvate + Orthophosphate <=> AMP + Phosphoenolpyruvate + Diphosphate (R00206, EC 2.7.9.1). Catalysed by pyruvate, orthophosphate dikinase: HWV54_05745.
* Acetate => Acetyl-CoA. ATP + Acetate + CoA <=> AMP + Diphosphate + Acetyl-CoA (R00235, EC 6.2.1.1). Catalysed by acetyl-CoA synthetase: acs (HWV54_03380).
* Acetaldehyde <=> Acetate. Acetaldehyde + NAD+ + H2O <=> Acetate + NADH + H+ (R00710, EC 1.2.1.3). Catalysed by aldehyde dehydrogenase (NAD+): HWV54_05370.
* Ethanol <=> Acetaldehyde. Ethanol + NAD+ <=> Acetaldehyde + NADH + H+ (R00754, EC 1.1.1.1). Catalysed by alcohol dehydrogenase: HWV54_06770.
* D-Glucose 1-phosphate <=> alpha-D-Glucose 6-phosphate (R00959, EC 5.4.2.2). Catalysed by phosphoglucomutase: HWV54_02665.

Modules complete in this genome
* Glycolysis, core module involving three-carbon compounds (M00002)
* Pyruvate oxidation, pyruvate => acetyl-CoA (M00307)
